Menaquinone biosynthesis in Trinickia terrae

Class: Quinol/quinone metabolism. Proteins placed by automatic annotation (unreviewed entries).

Sub-pathway: menaquinol from 1,4-dihydroxy-2-naphthoate
Step 2 of 2: demethylmenaquinone methyltransferase (EC 2.1.1.163); 2-methoxy-6-polyprenyl-1,4-benzoquinol methylase (EC 2.1.1.201). Genes: ubiE (FAZ69_12075, A0A4U1I883)
  a 2-demethylmenaquinol + S-adenosyl-L-methionine = a menaquinol + S-adenosyl-L-homocysteine + H(+) [RHEA:42640]
  a 2-methoxy-6-(all-trans-polyprenyl)benzene-1,4-diol + S-adenosyl-L-methionine = a 5-methoxy-2-methyl-3-(all-trans-polyprenyl)benzene-1,4-diol + S-adenosyl-L-homocysteine + H(+) [RHEA:28286]
